Mucin type O-glycan biosynthesis - Vollenhovia emeryi
KEGG pathway vem00512
Organism: Vollenhovia emeryi (Eukaryotes > Animals > Insects > Hymenoptera)
Genes are placed on KEGG's reference pathway by orthology. The organism may not use every step.
Class: Metabolism > Glycan biosynthesis and metabolism

Reactions:
[Protein]-L-serine + UDP-N-acetyl-D-galactosamine => Tn antigen. UDP-N-acetyl-D-galactosamine + [Protein]-L-serine <=> UDP + Tn antigen (R05907, EC 2.4.1.41). Catalysed by polypeptide N-acetylgalactosaminyltransferase: Pgant1 (105559088), Pgant7 (105567049), Pgant2 (105568143), Pgant35A (105569414).
Tn antigen => Thomsen-Friedenreich antigen. UDP-D-galactose + Tn antigen <=> UDP + Thomsen-Friedenreich antigen (R05908, EC 2.4.1.122). Catalysed by glycoprotein-N-acetylgalactosamine 3-beta-galactosyltransferase: 105560593.
